Lipoprotein biosynthesis (N-acyl transfer) in Caballeronia glathei

Class: Protein modification. Proteins placed by automatic annotation (unreviewed entries).

Member: apolipoprotein N-acyltransferase (EC 2.3.1.269). Genes: lnt (BG61_23820, A0A069PTH6)
  N-terminal S-1,2-diacyl-sn-glyceryl-L-cysteinyl-[lipoprotein] + a glycerophospholipid = N-acyl-S-1,2-diacyl-sn-glyceryl-L-cysteinyl-[lipoprotein] + a 2-acyl-sn-glycero-3-phospholipid + H(+) [RHEA:48228]
